Valine, leucine and isoleucine degradation - Metabacillus hrfriensis
KEGG pathway mhrf00280
Organism: Metabacillus hrfriensis (Prokaryotes > Bacteria > Bacilli > Metabacillus)
Projected from a reference pathway through KEGG orthologs, so not all of it need apply to this organism.
Only part of this genome's gene assignments is listed here.
Class: Metabolism > Amino acid metabolism

[Propanoyl-CoA metabolism, propanoyl-CoA => succinyl-CoA (module M00741, partly present)]
1. Propanoyl-CoA => (S)-Methylmalonyl-CoA. Reaction R01859.
2. (S)-Methylmalonyl-CoA <=> (R)-Methylmalonyl-CoA. (R)-Methylmalonyl-CoA <=> (S)-Methylmalonyl-CoA (R02765, EC 5.1.99.1). Catalysed by methylmalonyl-CoA/ethylmalonyl-CoA epimerase: mce (QLQ22_17315).
3. (R)-Methylmalonyl-CoA <=> Succinyl-CoA (R00833, EC 5.4.99.2). Catalysed by methylmalonyl-CoA mutase: scpA (QLQ22_17360).

[Further reactions]
  L-Leucine <=> 4-Methyl-2-oxopentanoate. L-Leucine + 2-Oxoglutarate <=> 4-Methyl-2-oxopentanoate + L-Glutamate (R01090, EC 2.6.1.42). Catalysed by branched-chain amino acid aminotransferase: ilvE (QLQ22_18830).
  4-Methyl-2-oxopentanoate + Thiamin diphosphate => 3-Methyl-1-hydroxybutyl-ThPP. 4-Methyl-2-oxopentanoate + Thiamin diphosphate <=> 3-Methyl-1-hydroxybutyl-ThPP + CO2 (R07601, EC 1.2.4.4). Catalysed by 2-oxoisovalerate dehydrogenase E1 component subunit alpha: QLQ22_17385.
  3-Methyl-1-hydroxybutyl-ThPP + Enzyme N6-(lipoyl)lysine <=> [Dihydrolipoyllysine-residue (2-methylpropanoyl)transferase] S-(3-methylbutanoyl)dihydrolipoyllysine + Thiamin diphosphate (R07602, EC 1.2.4.4). Catalysed by 2-oxoisovalerate dehydrogenase E1 component subunit alpha: QLQ22_17385.
  Enzyme N6-(dihydrolipoyl)lysine => Enzyme N6-(lipoyl)lysine. Enzyme N6-(dihydrolipoyl)lysine + NAD+ <=> Enzyme N6-(lipoyl)lysine + NADH + H+ (R07618, EC 1.8.1.4). Catalysed by dihydrolipoyl dehydrogenase: lpdA (QLQ22_10035), lpdA (QLQ22_17390).
  L-Leucine <=> 4-Methyl-2-oxopentanoate. L-Leucine + H2O + NAD+ <=> 4-Methyl-2-oxopentanoate + Ammonia + NADH + H+ (R01088, EC 1.4.1.9). Catalysed by leucine dehydrogenase: bcd (QLQ22_17400).
  3-Methyl-2-oxobutanoic acid + Thiamin diphosphate => 2-Methyl-1-hydroxypropyl-ThPP. 3-Methyl-2-oxobutanoic acid + Thiamin diphosphate <=> 2-Methyl-1-hydroxypropyl-ThPP + CO2 (R07599, EC 1.2.4.4). Catalysed by 2-oxoisovalerate dehydrogenase E1 component subunit alpha: QLQ22_17385.
  2-Methyl-1-hydroxypropyl-ThPP + Enzyme N6-(lipoyl)lysine <=> [Dihydrolipoyllysine-residue (2-methylpropanoyl)transferase] S-(2-methylpropanoyl)dihydrolipoyllysine + Thiamin diphosphate (R07600, EC 1.2.4.4). Catalysed by 2-oxoisovalerate dehydrogenase E1 component subunit alpha: QLQ22_17385.
  (S)-3-Methyl-2-oxopentanoic acid + Thiamin diphosphate => 2-Methyl-1-hydroxybutyl-ThPP. (S)-3-Methyl-2-oxopentanoic acid + Thiamin diphosphate <=> 2-Methyl-1-hydroxybutyl-ThPP + CO2 (R07603, EC 1.2.4.4). Catalysed by 2-oxoisovalerate dehydrogenase E1 component subunit alpha: QLQ22_17385.
  Enzyme N6-(lipoyl)lysine + 2-Methyl-1-hydroxybutyl-ThPP => [Dihydrolipoyllysine-residue (2-methylpropanoyl)transferase] S-(2-methylbutanoyl)dihydrolipoyllysine + Thiamin diphosphate. 2-Methyl-1-hydroxybutyl-ThPP + Enzyme N6-(lipoyl)lysine <=> [Dihydrolipoyllysine-residue (2-methylpropanoyl)transferase] S-(2-methylbutanoyl)dihydrolipoyllysine + Thiamin diphosphate (R07604, EC 1.2.4.4). Catalysed by 2-oxoisovalerate dehydrogenase E1 component subunit alpha: QLQ22_17385.
  Acetyl-CoA <=> Acetoacetyl-CoA. 2 Acetyl-CoA <=> CoA + Acetoacetyl-CoA (R00238, EC 2.3.1.9). Catalysed by acetyl-CoA C-acetyltransferase: QLQ22_10085.
  (S)-Methylmalonate semialdehyde => Methylmalonate. (S)-Methylmalonate semialdehyde + NAD+ + H2O <=> Methylmalonate + NADH + H+ (R03869, EC 1.2.1.3). Catalysed by aldehyde dehydrogenase (NAD+): QLQ22_01205.
  L-Valine <=> 3-Methyl-2-oxobutanoic acid. L-Valine + 2-Oxoglutarate <=> 3-Methyl-2-oxobutanoic acid + L-Glutamate (R01214, EC 2.6.1.42). Catalysed by branched-chain amino acid aminotransferase: ilvE.
  L-Valine <=> 3-Methyl-2-oxobutanoic acid. L-Valine + H2O + NAD+ <=> 3-Methyl-2-oxobutanoic acid + Ammonia + NADH + H+ (R01434, EC 1.4.1.9). Catalysed by leucine dehydrogenase: bcd.
  2-Methyl-3-oxopropanoate => Propanoyl-CoA. 2-Methyl-3-oxopropanoate + CoA + NAD+ <=> Propanoyl-CoA + CO2 + NADH + H+ (R00922, EC 1.2.1.27). Catalysed by malonate-semialdehyde dehydrogenase (acetylating) / methylmalonate-semialdehyde dehydrogenase: QLQ22_05365.
  L-Isoleucine => (S)-3-Methyl-2-oxopentanoic acid. L-Isoleucine + H2O + Oxygen <=> (S)-3-Methyl-2-oxopentanoic acid + Ammonia + Hydrogen peroxide (R02197, EC 1.4.3.2). Catalysed by L-amino-acid oxidase: QLQ22_11480.
  L-Isoleucine <=> (S)-3-Methyl-2-oxopentanoic acid. L-Isoleucine + 2-Oxoglutarate <=> (S)-3-Methyl-2-oxopentanoic acid + L-Glutamate (R02199, EC 2.6.1.42). Catalysed by branched-chain amino acid aminotransferase: ilvE.
